CTP biosynthesis via de novo pathway in Microlunatus soli

Class: Pyrimidine metabolism. Proteins placed by automatic annotation (unreviewed entries).

Sub-pathway: UDP from UMP (UMPK route)
Step 1 of 1: UMP kinase (EC 2.7.4.22). Genes: pyrH (SAMN04489812_0674, A0A1H1NWF6), pyrH (SAMN04489812_3171, A0A1H1VE68)
  UMP + ATP = UDP + ADP [RHEA:24400]

Sub-pathway: CTP from UDP
Step 2 of 2: CTP synthase (glutamine hydrolyzing) (EC 6.3.4.2). Genes: pyrG (SAMN04489812_4316, A0A1H1XZ72)
  UTP + L-glutamine + ATP + H2O = CTP + L-glutamate + ADP + phosphate + 2 H(+) [RHEA:26426]
  UTP + NH4(+) + ATP = CTP + ADP + phosphate + 2 H(+) [RHEA:16597]
  L-glutamine + H2O = L-glutamate + NH4(+) [RHEA:15889]
